Dimethylallyl diphosphate biosynthesis in Bilifractor porci

Class: Isoprenoid biosynthesis. Proteins placed by automatic annotation (unreviewed entries).

Sub-pathway: dimethylallyl diphosphate from (2E)-4-hydroxy-3-methylbutenyl diphosphate
Step 1 of 1: 4-hydroxy-3-methylbut-2-enyl diphosphate reductase (EC 1.17.7.4). Genes: ispH (FYJ60_01195, A0A7X2P740)
  dimethylallyl diphosphate + 2 oxidized [2Fe-2S]-[ferredoxin] + H2O = (2E)-4-hydroxy-3-methylbut-2-enyl diphosphate + 2 reduced [2Fe-2S]-[ferredoxin] + 2 H(+) [RHEA:24825]
  isopentenyl diphosphate + 2 oxidized [2Fe-2S]-[ferredoxin] + H2O = (2E)-4-hydroxy-3-methylbut-2-enyl diphosphate + 2 reduced [2Fe-2S]-[ferredoxin] + 2 H(+) [RHEA:24488]
